A KEGG organism pathway
Organism: Mesorhizobium sp. WSM1497 (Prokaryotes > Bacteria > Alphaproteobacteria > Mesorhizobium)
Derived from the reference map by orthology, which does not show that the pathway is active here.

## Genes
  A9K65_004030: Ku protein [K10979]
  A9K65_015270: Ku protein [K10979]
  A9K65_034685: Ku protein [K10979]
  A9K65_004035: ATP-dependent DNA ligase [K01971; EC 6.5.1.1]
  A9K65_015260: DNA ligase D [K01971; EC 6.5.1.1]
  A9K65_020810: DNA ligase D [K01971; EC 6.5.1.1]
  A9K65_033560: hypothetical protein [K01971; EC 6.5.1.1]
  A9K65_034680: ATP-dependent DNA ligase [K01971; EC 6.5.1.1]

The pathway described above: Non-homologous end-joining - Mesorhizobium sp. WSM1497
KEGG pathway mesw03450
Class: Genetic Information Processing > Replication and repair
